Organism: Salix dunnii. Proteins placed by automatic annotation (unreviewed entries).

Member: chlorophyllase (EC 3.1.1.14). Genes: SADUNF_Sadunf10G0057400 (A0A835MRE9)
  a chlorophyll + H2O = a chlorophyllide + phytol + H(+) [RHEA:19605]
Other members. Genes: SADUNF_Sadunf05G0158200 (A0A835K290), SADUNF_Sadunf05G0158500 (A0A835MZI7)

Pathway: chlorophyll degradation (porphyrin-containing compound metabolism) in Salix dunnii.
